Ntn1
Organism: Rattus norvegicus (translated from human by orthology)
Identifier: F1LPC8

Regulation collected from pathway and interaction resources:
- Signalling regulators without a cited paper, each activates Ntn1: Src [Wang]
- Transcription factors without a cited paper, each regulates transcription of Ntn1: A6HC66 [TFe, DoRothEA confidence A]
- Binding partners, no direction known: D3ZDG4 [HINT, Lit-BM-17; PMID 26190107, 29503192]